Pyruvate metabolism in Woeseia oceani XK5
Subsystem of EMBL GEMs Woeseia oceani XK5, a genome-scale metabolic model of Woeseia oceani XK5. It holds 8 reactions and 10 genes.
The model file names no subsystems; reactions are grouped by the subsystem or pathway that their identifiers have in BiGG, VMH, KEGG or MetaCyc, so a group may be only a fragment of its pathway.

1. Acetyl-CoA synthetase (ACS), EC 6.2.1.1
   Acetate + ATP + Coenzyme A -> Acetyl-CoA + AMP + Diphosphate  (cytosol)
   Genes: WP_068614300.1 or WP_068616578.1

2. Aldose reductase (acetol) (ALR3)
   Acetol + H+ + Nicotinamide adenine dinucleotide phosphate - reduced -> (S)-Propane-1,2-diol + Nicotinamide adenine dinucleotide phosphate  (cytosol)

3. D-Lactaldehyde NAD+ oxidoreductase (glutathione-formylating) (LALDO)
   Reduced glutathione + D-Lactaldehyde + Nicotinamide adenine dinucleotide <-> H+ + (R)-S-Lactoylglutathione + Nicotinamide adenine dinucleotide - reduced  (cytosol)
   Genes: WP_068612832.1

4. Sodium transport out via ABC system (NAabcO), EC 3.6.3.15, 3.6.3.7
   ATP [cytosol] + H2O [cytosol] + Sodium [cytosol] -> ADP [cytosol] + H+ [cytosol] + Phosphate [cytosol] + Sodium [extracellular space]
   Genes: WP_068611603.1 and WP_068611605.1

5. Oxaloacetate decarboxylase (OAADC), EC 4.1.1.3
   H+ + Oxaloacetate -> CO2 + Pyruvate  (cytosol)
   Genes: WP_068612194.1

6. Pyruvate flavodoxin oxidoreductase (PFOR), EC 1.2.7.-, 1.2.7.1
   Coenzyme A + H+ + Pyruvate + Flavodoxin (oxidized) - obsolete -> Acetyl-CoA + CO2 + Flavodoxin (reduced) - obsolete  (cytosol)
   Genes: (WP_068613128.1 and WP_068615044.1) or (WP_068613128.1 and WP_082989822.1)

7. Alcohol dehydrogenase  reverse rxn  acetaldehyde   ethanol (ALCD2ir), EC 1.1.1.71
   Acetaldehyde + H+ + Nicotinamide adenine dinucleotide - reduced -> Ethanol + Nicotinamide adenine dinucleotide  (cytosol)
   Genes: WP_068616473.1

8. Alcohol dehydrogenase (ethanol) (ALCD2x), EC 1.1.1.71
   Ethanol + Nicotinamide adenine dinucleotide <-> Acetaldehyde + H+ + Nicotinamide adenine dinucleotide - reduced  (cytosol)
   Genes: WP_068612832.1 or WP_068616473.1

Genes: WP_068614300.1, WP_068616578.1, WP_068616473.1, WP_068612832.1, WP_068611603.1, WP_068611605.1, WP_068612194.1, WP_068613128.1, WP_068615044.1, WP_082989822.1